2853160.3 (emmamglass/ProbioticsAndWomensHealth): Tryptophan metabolism
Organism: Streptococcus vulneris
3 reactions and 5 genes.
The model file names no subsystems; reactions are grouped by the subsystem or pathway that their identifiers have in BiGG, VMH, KEGG or MetaCyc, so a group may be only a fragment of its pathway.
Identifiers like sff:FOB90_08355 are KEGG genes, often of other species, which seem to stand in for this genome's matching genes.

1. Acetyl-CoA:aralkylamine N-acetyltransferase (rxn02084_c), EC 2.3.1.87
   Serotonin + Acetyl-CoA => N-Acetylserotonin + CoA + H+  (cytosol)
   Genes: sff:FOB90_08355

2. 2-Aminomuconate Aminohydrolase (rxn02743_c), EC 3.5.99.5
   o-Aminomuconate + H2O => 4-Oxalocrotonate + NH3  (cytosol)
   Genes: mmai:sS8_3505

3. Indole Acetamide Hydrolase (rxn38702_c), EC 3.5.1.4
   Indole-3-acetamide + H2O => Indoleacetate + NH3  (cytosol)
   Genes: fbt:D770_25305 or vei:Veis_0353 or lagg:B0E33_10030

Genes: sff:FOB90_08355, mmai:sS8_3505, fbt:D770_25305, vei:Veis_0353, lagg:B0E33_10030